interleukin-12 signaling pathway
Canis lupus familiaris, Rat Genome Database Pathway Ontology annotations

Interleukin-12 signaling activates the Jak-Stat intracellular cascade and promotes the differentiation and proliferation of Th1 cells and the production of interferon-gamma.

Identifier: PW:0000914
Parent terms: is a interleukin-12 family mediated signaling pathway
Evidence codes: ISO sequence orthology

Genes annotated directly: ISO from PID (62):
- ATF2 (activating transcription factor 2)
- B2M (beta-2-microglobulin)
- CCL4 (chemokine (C-C motif) ligand 4)
- CCR5 (C-C motif chemokine receptor 5)
- CD247 (CD247 molecule)
- CD3D (CD3 delta subunit of T-cell receptor complex)
- CD3E (CD3 epsilon subunit of T-cell receptor complex)
- CD3G (CD3 gamma subunit of T-cell receptor complex)
- CD4 (CD4 molecule)
- CD8A (CD8 subunit alpha)
- CD8B (CD8 subunit beta)
- DLA-DRA (MHC class II DR alpha chain)
- DLA-DRB1 (MHC class II DLA DRB1 beta chain)
- EOMES (eomesodermin)
- FASLG (Fas ligand)
- FOS (Fos proto-oncogene, AP-1 transcription factor subunit)
- GADD45B (growth arrest and DNA damage inducible beta)
- GADD45G (growth arrest and DNA damage inducible gamma)
- GZMA (granzyme A)
- GZMB (granzyme B)
- HLX (H2.0 like homeobox)
- IFNG (interferon gamma)
- IL12A (interleukin 12A)
- IL12B (interleukin 12B)
- IL12RB1 (interleukin 12 receptor subunit beta 1)
- IL12RB2 (interleukin 12 receptor subunit beta 2)
- IL18 (interleukin 18)
- IL18R1 (interleukin 18 receptor 1)
- IL18RAP (interleukin 18 receptor accessory protein)
- IL1B (interleukin 1 beta)
- IL1R1 (interleukin 1 receptor type 1)
- IL2 (interleukin 2)
- IL2RA (interleukin 2 receptor subunit alpha)
- IL2RB (interleukin 2 receptor subunit beta)
- IL2RG (interleukin 2 receptor subunit gamma)
- IL4 (interleukin 4)
- JAK2 (Janus kinase 2)
- LCK (LCK proto-oncogene, Src family tyrosine kinase)
- LOC480600 (chemokine (C-C motif) ligand 3)
- MAP2K3 (mitogen-activated protein kinase kinase 3)
- MAP2K6 (mitogen-activated protein kinase kinase 6)
- MAPK14 (mitogen-activated protein kinase 14)
- MTOR (mechanistic target of rapamycin kinase)
- NFKB1 (nuclear factor kappa B subunit 1)
- NFKB2 (nuclear factor kappa B subunit 2)
- NOS2 (nitric oxide synthase 2)
- PPP3CA (protein phosphatase 3 catalytic subunit alpha)
- PPP3CB (protein phosphatase 3 catalytic subunit beta)
- PPP3R1 (protein phosphatase 3 regulatory subunit B, alpha)
- RAB7A (RAB7A, member RAS oncogene family)
- RELA (RELA proto-oncogene, NF-kB subunit)
- RELB (RELB proto-oncogene, NF-kB subunit)
- RIPK2 (receptor interacting serine/threonine kinase 2)
- SOCS1 (suppressor of cytokine signaling 1)
- SPHK2 (sphingosine kinase 2)
- STAT1 (signal transducer and activator of transcription 1)
- STAT3 (signal transducer and activator of transcription 3)
- STAT4 (signal transducer and activator of transcription 4)
- STAT5A (signal transducer and activator of transcription 5A)
- STAT6 (signal transducer and activator of transcription 6)
- TBX21 (T-box transcription factor 21)
- TYK2 (tyrosine kinase 2)
